NLGN4X: predicted functional interactions
Reactome functional interaction network. Organism: Homo sapiens.

- NLGN4X has a predicted functional interaction (classifier score) with NLGN3 (0.89).